L-threonine degradation via oxydo-reductase pathway in Tabrizicola piscis

Class: Amino-acid degradation. Proteins placed by automatic annotation (unreviewed entries).

Sub-pathway: glycine from L-threonine
Step 2 of 2: glycine C-acetyltransferase (EC 2.3.1.29). Genes: kbl (EI545_18485, A0A3S8UAK2)
  glycine + acetyl-CoA = (2S)-2-amino-3-oxobutanoate + CoA [RHEA:20736]
